Galactose metabolism in Nocardioides anomalus

Class: Carbohydrate metabolism. Proteins placed by automatic annotation (unreviewed entries).

Member: UDP-glucose 4-epimerase (EC 5.1.3.2). Genes: galE (G5V58_19445, A0A6G6WHF9)
  UDP-alpha-D-glucose = UDP-alpha-D-galactose [RHEA:22168]
